Carbapenem biosynthesis - Alcaligenes sp. NLF5-7
KEGG pathway alcn00332
Organism: Alcaligenes sp. NLF5-7 (Prokaryotes > Bacteria > Betaproteobacteria > Alcaligenes)
Genes are placed on KEGG's reference pathway by orthology. The organism may not use every step.
Only part of this genome's gene assignments is listed here.
Class: Metabolism > Biosynthesis of other secondary metabolites

[Reactions]
- L-Glutamate => L-Glutamyl 5-phosphate. ATP + L-Glutamate <=> ADP + L-Glutamyl 5-phosphate (R00239, EC 2.7.2.11). Catalysed by glutamate 5-kinase: proB (MID00_10965).
